Membrane Lipid Metabolism in Desulfurella amilsii TR1
Subsystem of EMBL GEMs Desulfurella amilsii TR1, a genome-scale metabolic model of Desulfurella amilsii TR1. It holds 49 reactions and 20 genes.
The model file names no subsystems; reactions are grouped by the subsystem or pathway that their identifiers have in BiGG, VMH, KEGG or MetaCyc, so a group may be only a fragment of its pathway.

reaction | equation | compartment | EC | gene rule | PMID
ACOAD1f: Acyl-CoA dehydrogenase (butanoyl-CoA) | Butanoyl-CoA + FAD <=> Crotonoyl-CoA + FADH2 | cytosol | 1.3.99.3 | WP_086033780.1 | -
ECOAH1: 3-hydroxyacyl-CoA dehydratase (3-hydroxybutanoyl-CoA) | (S)-3-Hydroxybutanoyl-CoA <=> Crotonoyl-CoA + H2O | cytosol | 4.2.1.55 | WP_086032965.1 or WP_086033781.1 or WP_086033872.1 | -
ACOAD2f: Acyl-CoA dehydrogenase (hexanoyl-CoA) | FAD + Hexanoyl-CoA (n-C6:0CoA) <=> FADH2 + Trans-Hex-2-enoyl-CoA | cytosol | 1.3.99.3 | WP_086033780.1 | -
ECOAH2: 3-hydroxyacyl-CoA dehydratase (3-hydroxyhexanoyl-CoA) | (S)-3-Hydroxyhexanoyl-CoA <=> H2O + Trans-Hex-2-enoyl-CoA | cytosol | 4.2.1.74 | WP_086032965.1 or WP_086033519.1 or WP_086033781.1 or WP_086033872.1 | -
ACOAD3f: Acyl-CoA dehydrogenase (octanoyl-CoA) | FAD + Octanoyl-CoA (n-C8:0CoA) <=> FADH2 + Trans-Oct-2-enoyl-CoA | cytosol | 1.3.99.3 | WP_086033780.1 | -
ECOAH3: 3-hydroxyacyl-CoA dehydratase (3-hydroxyoctanoyl-CoA) | (S)-3-Hydroxyoctanoyl-CoA <=> H2O + Trans-Oct-2-enoyl-CoA | cytosol | 4.2.1.74 | WP_086032965.1 or WP_086033519.1 or WP_086033781.1 or WP_086033872.1 | -
ACOAD5f: Acyl-CoA dehydrogenase (dodecanoyl-CoA) | Dodecanoyl-CoA (n-C12:0CoA) + FAD => Trans-Dodec-2-enoyl-CoA + FADH2 | cytosol | 1.3.99.3 | WP_086033780.1 | -
ECOAH5: 3-hydroxyacyl-CoA dehydratase (3-hydroxydodecanoyl-CoA) | (S)-3-Hydroxydodecanoyl-CoA <=> Trans-Dodec-2-enoyl-CoA + H2O | cytosol | 4.2.1.74 | WP_086032965.1 or WP_086033781.1 or WP_086033872.1 | -
ACOAD6f: Acyl-CoA dehydrogenase (tetradecanoyl-CoA) | FAD + Tetradecanoyl-CoA (n-C14:0CoA) <=> FADH2 + Trans-Tetradec-2-enoyl-CoA | cytosol | 1.3.99.3 | WP_086033780.1 | -
CTECOAI6: 3-cis-2-trans-enoyl-CoA isomerase | Tetradecenoyl-CoA (n-C14:1CoA) <=> Trans-Tetradec-2-enoyl-CoA | cytosol | 5.3.3.8 | WP_086032965.1 or WP_086033278.1 or WP_086033781.1 or WP_086033872.1 | -
ECOAH6: 3-hydroxyacyl-CoA dehydratase (3-hydroxytetradecanoyl-CoA) | (S)-3-Hydroxytetradecanoyl-CoA <=> H2O + Trans-Tetradec-2-enoyl-CoA | cytosol | 4.2.1.74 | WP_086032965.1 or WP_086033519.1 or WP_086033781.1 or WP_086033872.1 | -
ACOAD8f: Acyl-CoA dehydrogenase (octadecanoyl-CoA) | FAD + Stearoyl-CoA (n-C18:0CoA) <=> FADH2 + Trans-Octadec-2-enoyl-CoA | cytosol | - | WP_086033780.1 | -
CTECOAI8: 3-cis-2-trans-enoyl-CoA isomerase | Octadecenoyl-CoA (n-C18:1CoA) <=> Trans-Octadec-2-enoyl-CoA | cytosol | 5.3.3.8 | WP_086032965.1 or WP_086033278.1 or WP_086033781.1 or WP_086033872.1 | -
ECOAH8: 3-hydroxyacyl-CoA dehydratase (3-hydroxyoctadecanoyl-CoA) | (S)-3-Hydroxyoctadecanoyl-CoA <=> H2O + Trans-Octadec-2-enoyl-CoA | cytosol | 4.2.1.134 | WP_086032965.1 or WP_086033781.1 or WP_086033872.1 | -
CTECOAI7: 3-cis-2-trans-enoyl-CoA isomerase | Hexadecenoyl-CoA (n-C16:1CoA) <=> Trans-Hexadec-2-enoyl-CoA | cytosol | 5.3.3.8 | WP_086032965.1 or WP_086033278.1 or WP_086033781.1 or WP_086033872.1 | -
ACOAD7f: Acyl-CoA dehydrogenase (hexadecanoyl-CoA) | FAD + Palmitoyl-CoA (n-C16:0CoA) <=> FADH2 + Trans-Hexadec-2-enoyl-CoA | cytosol | 1.3.99.3 | WP_086033780.1 | -
ECOAH7: 3-hydroxyacyl-CoA dehydratase (3-hydroxyhexadecanoyl-CoA) | (S)-3-Hydroxyhexadecanoyl-CoA <=> H2O + Trans-Hexadec-2-enoyl-CoA | cytosol | 4.2.1.74 | WP_086032965.1 or WP_086033519.1 or WP_086033781.1 or WP_086033872.1 | -
ACACT1r: Acetyl-CoA C-acetyltransferase | 2 Acetyl-CoA <=> Acetoacetyl-CoA + CoA | cytosol | 2.3.1.9 | WP_086033452.1 or WP_086033517.1 or WP_086033783.1 | -
HACD1: 3-hydroxyacyl-CoA dehydrogenase (acetoacetyl-CoA) | Acetoacetyl-CoA + H+ + NADH <=> (S)-3-Hydroxybutanoyl-CoA + NAD+ | cytosol | 1.1.1.35 | WP_086033782.1 | -
HACD1i: 3-hydroxyacyl-CoA dehydrogenase (acetoacetyl-CoA) | (S)-3-Hydroxybutanoyl-CoA + NAD+ => Acetoacetyl-CoA + H+ + NADH | cytosol | 1.1.1.35 | WP_086033278.1 | -
ACACT2r: Acetyl-CoA C-acyltransferase (butanoyl-CoA) (r) | Acetyl-CoA + Butanoyl-CoA <=> 3-Oxohexanoyl-CoA + CoA | cytosol | 2.3.1.9 | WP_086033452.1 or WP_086033783.1 | -
HACD2: 3-hydroxyacyl-CoA dehydrogenase (3-oxohexanoyl-CoA) | 3-Oxohexanoyl-CoA + H+ + NADH <=> (S)-3-Hydroxyhexanoyl-CoA + NAD+ | cytosol | 1.1.1.35 | WP_086033451.1 or WP_086033782.1 | -
HACD2i: 3-hydroxyacyl-CoA dehydrogenase (3-oxohexanoyl-CoA) | (S)-3-Hydroxyhexanoyl-CoA + NAD+ => 3-Oxohexanoyl-CoA + H+ + NADH | cytosol | 1.1.1.35 | WP_086033278.1 | -
ACACT3r: Acetyl-CoA C-acyltransferase (hexanoyl-CoA) (r) | Acetyl-CoA + Hexanoyl-CoA (n-C6:0CoA) <=> 3-Oxooctanoyl-CoA + CoA | cytosol | 2.3.1.9 | WP_086033452.1 or WP_086033783.1 | -
HACD3: 3-hydroxyacyl-CoA dehydrogenase (3-oxooctanoyl-CoA) | 3-Oxooctanoyl-CoA + H+ + NADH <=> (S)-3-Hydroxyoctanoyl-CoA + NAD+ | cytosol | 1.1.1.35 | WP_086033451.1 or WP_086033782.1 | -
HACD3i: 3-hydroxyacyl-CoA dehydrogenase (3-oxooctanoyl-CoA) | (S)-3-Hydroxyoctanoyl-CoA + NAD+ => 3-Oxooctanoyl-CoA + H+ + NADH | cytosol | 1.1.1.35 | WP_086033278.1 | -
ACACT4r: Acetyl-CoA C-acyltransferase (octanoyl-CoA) (r) | Acetyl-CoA + Octanoyl-CoA (n-C8:0CoA) <=> 3-Oxodecanoyl-CoA + CoA | cytosol | 2.3.1.9 | WP_086033452.1 or WP_086033783.1 | -
HACD4: 3-hydroxyacyl-CoA dehydrogenase (3-oxodecanoyl-CoA) | 3-Oxodecanoyl-CoA + H+ + NADH <=> (S)-3-Hydroxydecanoyl-CoA + NAD+ | cytosol | 1.1.1.35 | WP_086033451.1 or WP_086033782.1 | -
ECOAH4: 3-hydroxyacyl-CoA dehydratase (3-hydroxydecanoyl-CoA) | (S)-3-Hydroxydecanoyl-CoA <=> Trans-Dec-2-enoyl-CoA + H2O | cytosol | 4.2.1.74 | WP_086032965.1 or WP_086033519.1 or WP_086033781.1 or WP_086033872.1 | -
ACOAD4f: Acyl-CoA dehydrogenase (decanoyl-CoA) | Decanoyl-CoA (n-C10:0CoA) + FAD <=> Trans-Dec-2-enoyl-CoA + FADH2 | cytosol | 1.3.99.3 | WP_086033780.1 | -
HACD4i: 3-hydroxyacyl-CoA dehydrogenase (3-oxodecanoyl-CoA) | (S)-3-Hydroxydecanoyl-CoA + NAD+ => 3-Oxodecanoyl-CoA + H+ + NADH | cytosol | 1.1.1.35 | WP_086033278.1 | -
ACACT5r: Acetyl-CoA C-acyltransferase (decanoyl-CoA) (r) | 3-Oxododecanoyl-CoA + CoA => Acetyl-CoA + Decanoyl-CoA (n-C10:0CoA) | cytosol | 2.3.1.9 | WP_086033452.1 or WP_086033783.1 | -
ACACT6r: Acetyl-CoA C-acyltransferase (dodecanoyl-CoA) (r) | Acetyl-CoA + Dodecanoyl-CoA (n-C12:0CoA) <=> 3-Oxotetradecanoyl-CoA + CoA | cytosol | 2.3.1.9 | WP_086033452.1 or WP_086033783.1 | -
HACD6: 3-hydroxyacyl-CoA dehydrogenase (3-oxotetradecanoyl-CoA) | 3-Oxotetradecanoyl-CoA + H+ + NADH <=> (S)-3-Hydroxytetradecanoyl-CoA + NAD+ | cytosol | 1.1.1.35 | WP_086033451.1 or WP_086033782.1 | -
HACD6i: 3-hydroxyacyl-CoA dehydrogenase (3-oxotetradecanoyl-CoA) | (S)-3-Hydroxytetradecanoyl-CoA + NAD+ => 3-Oxotetradecanoyl-CoA + H+ + NADH | cytosol | 1.1.1.35 | WP_086033278.1 | -
ACACT7r: Acetyl-CoA C-acyltransferase (tetradecanoyl-CoA) (r) | Acetyl-CoA + Tetradecanoyl-CoA (n-C14:0CoA) <=> 3-Oxohexadecanoyl-CoA + CoA | cytosol | 2.3.1.9 | WP_086033452.1 or WP_086033783.1 | -
HACD7: 3-hydroxyacyl-CoA dehydrogenase (3-oxohexadecanoyl-CoA) | 3-Oxohexadecanoyl-CoA + H+ + NADH <=> (S)-3-Hydroxyhexadecanoyl-CoA + NAD+ | cytosol | 1.1.1.35 | WP_086033451.1 or WP_086033782.1 | -
HACD7i: 3-hydroxyacyl-CoA dehydrogenase (3-oxohexadecanoyl-CoA) | (S)-3-Hydroxyhexadecanoyl-CoA + NAD+ => 3-Oxohexadecanoyl-CoA + H+ + NADH | cytosol | 1.1.1.35 | WP_086033278.1 | -
ACACT8r: Acetyl-CoA acyltransferase (hexadecanoyl-CoA), (r) | 3-Oxooctadecanoyl-CoA + CoA <=> Acetyl-CoA + Palmitoyl-CoA (n-C16:0CoA) | cytosol | - | WP_086033783.1 | -
ACCOAC: Acetyl-CoA carboxylase | Acetyl-CoA + ATP + Bicarbonate => ADP + H+ + Malonyl-CoA + Phosphate | cytosol | 6.4.1.2 | (WP_086034219.1 and WP_086034221.1) or (WP_086032894.1 and WP_086033808.1 and WP_086034220.1 and WP_086034413.1) | -
MCOATA: Malonyl-CoA-ACP transacylase | Acyl carrier protein + Malonyl-CoA <=> CoA + Malonyl-[acyl-carrier protein] | cytosol | 2.3.1.86 | - | -
KAS14: Beta-ketoacyl-ACP synthase | Acetyl-ACP + H+ + Malonyl-[acyl-carrier protein] => Acyl carrier protein + Acetoacetyl-ACP + CO2 | cytosol | 2.3.1.86 | WP_086032937.1 or WP_086032942.1 | -
ACOATA: Acetyl-CoA ACP transacylase | Acyl carrier protein + Acetyl-CoA <=> Acetyl-ACP + CoA | cytosol | 2.3.1.86 | WP_086032937.1 or WP_086032942.1 or (WP_086032937.1 and WP_086032941.1) | -
KAS15: Beta-ketoacyl-ACP synthase (2) | Acetyl-CoA + H+ + Malonyl-[acyl-carrier protein] => Acetoacetyl-ACP + CO2 + CoA | cytosol | 2.3.1.180 | WP_086032937.1 or WP_086032942.1 | -
MACPD: Malonyl-ACP decarboxylase | H+ + Malonyl-[acyl-carrier protein] => Acetyl-ACP + CO2 | cytosol | 4.1.1.87 | WP_086032937.1 or WP_086032942.1 | -
HACD5: 3-hydroxyacyl-CoA dehydrogenase (3-oxododecanoyl-CoA) | 3-Oxododecanoyl-CoA + H+ + NADH <=> (S)-3-Hydroxydodecanoyl-CoA + NAD+ | cytosol | 1.1.1.35 | WP_086033451.1 or WP_086033782.1 | -
HACD5i: 3-hydroxyacyl-CoA dehydrogenase (3-oxododecanoyl-CoA) | (S)-3-Hydroxydodecanoyl-CoA + NAD+ => 3-Oxododecanoyl-CoA + H+ + NADH | cytosol | 1.1.1.35 | WP_086033278.1 | -
HACD8: 3-hydroxyacyl-CoA dehydrogenase (3-oxooctadecanoyl-CoA), peroxisomal | 3-Oxooctadecanoyl-CoA + H+ + NADH <=> (S)-3-Hydroxyoctadecanoyl-CoA + NAD+ | cytosol | 1.1.1.35 | WP_086033782.1 | -
HACD8i: 3-hydroxyacyl-CoA dehydrogenase (3-oxooctadecanoyl-CoA) | (S)-3-Hydroxyoctadecanoyl-CoA + NAD+ => 3-Oxooctadecanoyl-CoA + H+ + NADH | cytosol | 1.1.1.35 | WP_086033278.1 | -